Cell cycle > organelle machineries > organelle fission
Chondrus crispus, MapMan bin assignment (Mercator4 X4, Ensembl Plants 39)

Identifier: 13.5.2
Parent bin: Cell cycle > organelle machineries
Child terms with annotated genes: Cell cycle > organelle machineries > organelle fission > mitochondrion and peroxisome division (2); Cell cycle > organelle machineries > organelle fission > plastid division (2)

Cell cycle > organelle machineries > organelle fission > mitochondrion and peroxisome division (2):
- CHC_T00005895001 (hypothetical protein)
- CHC_T00003610001 (hypothetical protein)

Cell cycle > organelle machineries > organelle fission > plastid division (2):
CHC_T00001205001 CHC_T00007346001
